(S)-3-hydroxy-3-methylglutaryl-CoA degradation in Diaporthe helianthi

Class: Metabolic intermediate metabolism. Proteins placed by automatic annotation (unreviewed entries).

Sub-pathway: acetoacetate from (S)-3-hydroxy-3-methylglutaryl-CoA
Step 1 of 1: hydroxymethylglutaryl-CoA lyase (EC 4.1.3.4). Genes: DHEL01_v205006 (A0A2P5I259), DHEL01_v203245 (A0A2P5I7A5)
  (3S)-3-hydroxy-3-methylglutaryl-CoA = acetoacetate + acetyl-CoA [RHEA:24404]
